# Fanconi anemia pathway - Syngnathus scovelli (Gulf pipefish)
KEGG pathway sscv03460
Organism: Syngnathus scovelli (Gulf pipefish) (Eukaryotes > Animals > Fishes > other Teleostei)
Genes are placed on KEGG's reference pathway by orthology. The organism may not use every step.
Class: Genetic Information Processing > Replication and repair

[Interactions and regulation (reference wiring, genes placed by orthology)]
  atr phosphorylates fancm and fanci.
  fancm binds faap24 and cenps/cenpx.
  faap24 binds telo2.
  telo2 activates atr.
  atr phosphorylates 125990982 [BRCA1].
  The complex of usp1 + 125984822 [WDR48] inhibits fancl.
  The complex of fancm + fancl + faap100 + fancb + ube2t + cenps/cenpx + fancc + faap24 + hes1/hes4/125984428 [HES1] + fance + fancf ubiquitinates fanci and fancd2.
  fancd2 activates fan1.
  fan1 activates the complex of mlh1 + pms2.
  The complex of blm + rmi1 + rmi2 + top3a/125994535 [TOP3]/125994743 [TOP3] binds fancm and rpa1 group (rpa1, rpa2, rpa3, 125982297 [RFA1]).
  brip1 activates the complex of mlh1 + pms2.

[Genes]
  rev3l (125989788): DNA polymerase zeta catalytic subunit isoform X1 [K02350; EC 2.7.7.7]
  top3a (125983119): DNA topoisomerase 3-alpha [K03165; EC 5.6.2.1]
  125994535: DNA topoisomerase 3-beta-1 [K03165; EC 5.6.2.1]
  125994743: DNA topoisomerase 3-beta-1-like isoform X1 [K03165; EC 5.6.2.1]
  polh (125978862): DNA polymerase eta [K03509; EC 2.7.7.7]
  125994027: DNA polymerase iota isoform X1 [K03510; EC 2.7.7.7]
  polk (125993575): DNA polymerase kappa [K03511; EC 2.7.7.7]
  rev1 (125974127): DNA repair protein REV1 isoform X1 [K03515; EC 2.7.7.-]
  rad51 (125989756): DNA repair protein RAD51 homolog 1 [K04482]
  hes1 (125972059): hairy-related 6 isoform X1 [K06054]
  125984428: transcription factor HES-1-like [K06054]
  hes4 (125988822): hairy-related 9 [K06054]
  atr (125980935): serine/threonine-protein kinase ATR [K06640; EC 2.7.11.1]
  rpa1 (125972162): replication protein A 70 kDa DNA-binding subunit isoform X1 [K07466]
  125982297: replication protein A 70 kDa DNA-binding subunit-like isoform X1 [K07466]
  mlh1 (125978711): DNA mismatch repair protein Mlh1 isoform X1 [K08734]
  mus81 (125985084): crossover junction endonuclease MUS81 isoform X1 [K08991; EC 3.1.22.-]
  125990982: breast cancer type 1 susceptibility protein homolog [K10605; EC 2.3.2.27]
  fancl (125978564): E3 ubiquitin-protein ligase FANCL [K10606; EC 2.3.2.27]
  rpa2 (125974690): replication protein A 32 kDa subunit [K10739]
  rpa3 (125986664): replication protein A 14 kDa subunit [K10740]
  ercc4 (125991343): DNA repair endonuclease XPF isoform X1 [K10848; EC 3.1.-.-]
  ercc1 (125973991): DNA excision repair protein ERCC-1 [K10849]
  pms2 (125991564): mismatch repair endonuclease PMS2 isoform X1 [K10858]
  rad51c (125988059): DNA repair protein RAD51 homolog 3 isoform X1 [K10870]
  fancb (125973625): Fanconi anemia group B protein isoform X1 [K10889]
  fancc (125965837): Fanconi anemia group C protein isoform X1 [K10890]
  fancd2 (125977828): Fanconi anemia group D2 protein [K10891]
  fance (125988916): Fanconi anemia group E protein isoform X1 [K10892]
  fancf (125970139): Fanconi anemia group F protein [K10893]
  fanci (125971205): Fanconi anemia group I protein isoform X1 [K10895]
  fancm (125980469): Fanconi anemia group M protein [K10896]
  faap24 (125970997): Fanconi anemia core complex-associated protein 24 isoform X1 [K10898]
  blm (125970637): Bloom syndrome protein homolog isoform X1 [K10901; EC 5.6.2.4]
  rmi1 (125965883): recQ-mediated genome instability protein 1 isoform X1 [K10990]
  faap100 (125991150): Fanconi anemia core complex-associated protein 100 [K10993]
  telo2 (125991734): telomere length regulation protein TEL2 homolog isoform X1 [K11137]
  cenps (125977175): centromere protein S [K11511]
  usp1 (125973177): ubiquitin carboxyl-terminal hydrolase 1 isoform X1 [K11832; EC 3.4.19.12]
  ube2t (125988029): ubiquitin-conjugating enzyme E2 T isoform X1 [K13960; EC 2.3.2.23]
  slx1b (125983935): structure-specific endonuclease subunit SLX1 [K15078; EC 3.6.1.-]
  cenpx (125984014): centromere protein X [K15360]
  125984822: WD repeat-containing protein 48 isoform X1 [K15361]
  brip1 (125972195): Fanconi anemia group J protein isoform X1 [K15362; EC 5.6.2.3]
  fan1 (125970091): fanconi-associated nuclease 1 isoform X1 [K15363; EC 3.1.21.-, 3.1.4.1]
  rmi2 (125984027): recQ-mediated genome instability protein 2 [K15365]
